# Chromatin organisation > DNA methylation > ROS1-mediated DNA demethylation

Organism: Physcomitrium patens
Source: MapMan bin assignment (PLAZA 5.0)

Chromatin organisation > DNA methylation > ROS1-mediated DNA demethylation > methylcytosine-specific DNA glycosylase (ROS1) (3):
- LOC112275227 (transcriptional activator DEMETER)
- LOC112281269 (transcriptional activator DEMETER)
- LOC112283264 (uncharacterized LOC112283264)

Chromatin organisation > DNA methylation > ROS1-mediated DNA demethylation > ROS1-recruitment complex (2):
- LOC112279050 (uncharacterized LOC112279050)
- LOC112295233 (increased DNA methylation 2)

Chromatin organisation > DNA methylation > ROS1-mediated DNA demethylation > regulatory factor (MEM1) (1):
LOC112284769

Identifier: 12.5.3
Parent bin: Chromatin organisation > DNA methylation
Child terms with annotated genes: Chromatin organisation > DNA methylation > ROS1-mediated DNA demethylation > methylcytosine-specific DNA glycosylase (ROS1) (3); Chromatin organisation > DNA methylation > ROS1-mediated DNA demethylation > ROS1-recruitment complex (2); Chromatin organisation > DNA methylation > ROS1-mediated DNA demethylation > regulatory factor (MEM1) (1)
